Organism: Cucumis sativus L.
Source: MapMan bin assignment (PLAZA 5.0)

Genes assigned to this bin (1):
- CsaV3_6G016380

MapMan bin: Protein biosynthesis > organelle machinery > plastidial ribosome > large ribosomal subunit proteome > component psRPL4
Identifier: 17.7.2.1.4
Parent bin: Protein biosynthesis > organelle machinery > plastidial ribosome > large ribosomal subunit proteome
